Protein biosynthesis > translation elongation > eEF5 poly-P/G elongation factor activity > regulatory eEF5 hypusination
Triticum turgidum, MapMan bin assignment (PLAZA 5.0)

Identifier: 17.5.3.2
Parent bin: Protein biosynthesis > translation elongation > eEF5 poly-P/G elongation factor activity
Child terms with annotated genes: Protein biosynthesis > translation elongation > eEF5 poly-P/G elongation factor activity > regulatory eEF5 hypusination > deoxyhypusine synthase (5); Protein biosynthesis > translation elongation > eEF5 poly-P/G elongation factor activity > regulatory eEF5 hypusination > deoxyhypusine hydroxylase (1)

Protein biosynthesis > translation elongation > eEF5 poly-P/G elongation factor activity > regulatory eEF5 hypusination > deoxyhypusine synthase (5):
TRITD5Av1G200970, TRITD5Bv1G195840, TRITD5Bv1G195790, TRITD3Bv1G012160, TRITD5Av1G200940

Protein biosynthesis > translation elongation > eEF5 poly-P/G elongation factor activity > regulatory eEF5 hypusination > deoxyhypusine hydroxylase (1):
TRITD6Av1G221160
